MapMan bin: Protein biosynthesis > ribosome biogenesis > small ribosomal subunit (SSU) > SSU processome
Species: Oryza brachyantha
Database: MapMan bin assignment (PLAZA 5.0)
Identifier: 17.1.3.2
Parent bin: Protein biosynthesis > ribosome biogenesis > small ribosomal subunit (SSU)
Child terms with annotated genes: Protein biosynthesis > ribosome biogenesis > small ribosomal subunit (SSU) > SSU processome > pre-40S ribosomal subunit nuclear assembly (26); Protein biosynthesis > ribosome biogenesis > small ribosomal subunit (SSU) > SSU processome > pre-40S ribosomal subunit nuclear export (4)

Protein biosynthesis > ribosome biogenesis > small ribosomal subunit (SSU) > SSU processome > pre-40S ribosomal subunit nuclear assembly (26):
LOC102706176, OB12G14020, LOC102714133, OB05G16320, LOC102715715, LOC102718139, OB03G35030, OB01G43390, LOC102711984, LOC102708522, LOC102712152, LOC102707931, LOC102704651, LOC102708046, OB03G40330, LOC102710605, LOC102700619, LOC102718095, LOC102714577, LOC102723046, OB09G14590, OB04G30510, LOC102710221, LOC102704262, OB04G30010,
LOC102720928

Protein biosynthesis > ribosome biogenesis > small ribosomal subunit (SSU) > SSU processome > pre-40S ribosomal subunit nuclear export (4):
- LOC102705023 (RNA-binding protein PNO1)
- LOC102714148 (serine/threonine-protein kinase rio2)
- OB03G11150
- OB03G28340
